N(7)-methylguanine-tRNA biosynthesis in Microbacterium oryzae

Class: tRNA modification. Proteins placed by automatic annotation (unreviewed entries).

Member: tRNA (guanine(46)-N(7))-methyltransferase (EC 2.1.1.33). Genes: trmB (D7D94_06725, A0A6I6DTI3)
  guanosine(46) in tRNA + S-adenosyl-L-methionine = N(7)-methylguanosine(46) in tRNA + S-adenosyl-L-homocysteine [RHEA:42708]
